TCA cycle in Flocculibacter collagenilyticus SM1988

Genome GCF_016469335.1 (Gammaproteobacteria); 15 of 16 orthologous groups present.

- GltA, Citrate synthase (COG0372; EC 2.3.3.16): HUU81_RS09335 (WP_199608673.1, 429 aa), HUU81_RS13790 (WP_199609516.1, 373 aa)
  oxaloacetate + acetyl-CoA + H2O = citrate + CoA + H(+)
- AcnA, Aconitase A (COG1048; EC 4.2.1.3): HUU81_RS13785 (WP_199609515.1, 864 aa)
  citrate = D-threo-isocitrate
- AcnB, Aconitase B (COG1049; EC 4.2.1.3): HUU81_RS14390 (WP_199609617.1, 865 aa)
  citrate = D-threo-isocitrate
- Icd, Isocitrate dehydrogenase (COG0538; EC 1.1.1.42): HUU81_RS09755 (WP_199608770.1, 417 aa)
  D-threo-isocitrate + NADP(+) = 2-oxoglutarate + CO2 + NADPH
- IcdM, Isocitrate dehydrogenase (COG2838; EC 1.1.1.42): HUU81_RS09760 (WP_199608771.1, 743 aa)
  D-threo-isocitrate + NADP(+) = 2-oxoglutarate + CO2 + NADPH
- LeuB, Isocitrate dehydrogenase (COG0473; EC 1.1.1.42): HUU81_RS01190 (WP_199610450.1, 399 aa), HUU81_RS12820 (WP_199609320.1, 335 aa)
  D-threo-isocitrate + NADP(+) = 2-oxoglutarate + CO2 + NADPH
- SucA, 2-oxoglutarate dehydrogenase complex, dehydrogenase (E1) component (COG0567; EC 1.2.4.2): HUU81_RS09310 (WP_199608664.1, 940 aa)
  N(6)-[(R)-lipoyl]-L-lysyl-[protein] + 2-oxoglutarate + H(+) = N(6)-[(R)-S(8)-succinyldihydrolipoyl]-L-lysyl-[protein] + CO2
- SucD, Succinyl-CoA synthetase, alpha subunit (COG0074; EC 6.2.1.5): HUU81_RS09295 (WP_199608660.1, 290 aa)
  succinate + ATP + CoA = succinyl-CoA + ADP + phosphate
- SucC, Succinyl-CoA synthetase, beta subunit (COG0045; EC 6.2.1.5): HUU81_RS09300 (WP_199608662.1, 388 aa)
  succinate + ATP + CoA = succinyl-CoA + ADP + phosphate
- SdhA, Succinate dehydrogenase, flavoprotein subunit (COG1053; EC 1.3.5.1): HUU81_RS09320 (WP_199608667.1, 590 aa)
  a quinone + succinate = fumarate + a quinol
- SdhB/FrdB, Succinate dehydrogenase, Fe-S protein subunit (COG0479; EC 1.3.5.1): HUU81_RS09315 (WP_199608666.1, 237 aa)
  a quinone + succinate = fumarate + a quinol
- TtdA, Fumarate hydratase class I, N-terminal domain (COG1951; EC 4.2.1.2): HUU81_RS06055 (WP_199611366.1, 509 aa)
  (S)-malate = fumarate + H2O
- FumA, Fumarate hydratase class I, C-terminal domain (COG1838; EC 4.2.1.2): HUU81_RS06055 (WP_199611366.1, 509 aa)
  (S)-malate = fumarate + H2O
- FumC, Fumarase hydratase, class II (COG0114; EC 4.2.1.2): HUU81_RS04040 (WP_199610988.1, 476 aa)
  (S)-malate = fumarate + H2O
- Mdh, Malate dehydrogenase (COG0039; EC 1.1.1.37): HUU81_RS02480 (WP_199610700.1, 311 aa)
  (S)-malate + NAD(+) = oxaloacetate + NADH + H(+)
Not found in this genome: AllD (COG2055)
